One subsystem of AGORA2 Streptococcus dysgalactiae subsp equisimilis SK1250, a genome-scale metabolic model of Streptococcus dysgalactiae subsp equisimilis SK1250, version 2.01: 6 reactions and 10 genes.

reaction | equation | compartment | EC | gene rule | PMID
5-Hydroxy-L-Tryptophan Decarboxy-Lyase | 5-hydroxy-L-tryptophan + H+ → CO2 + Serotonin | cytosol | 4.1.1.28 | WP_003060647.1 or HMPREF9963_RS04420 | -
5-Hydroxykynurenamine Decarboxy-Lyase | 5-hydroxykynurenine + H+ → 5-Hydroxykynurenamine + CO2 | cytosol | 4.1.1.28 | WP_003060647.1 or HMPREF9963_RS04420 | -
Acetyl Coenzyme A C-Acetyltransferase | 2 Acetyl-CoA ⇌ Acetoacetyl-CoA + CoA | cytosol | 2.3.1.9 | (HMPREF9963_RS09370 or HMPREF9963_RS09185 or HMPREF9963_RS04145) or (HMPREF9963_RS09370 or I6H74_RS04125 [WP_003061463.1] or HMPREF9963_RS09185 or WP_003061551.1 or HMPREF9963_RS04145 or WP_003061100.1) | -
5-(2-Formylethyl)-4,6-dihydroxypicolinate: NADP+ Oxidoreductase | 5-(beta-Formylethyl)-4,6-dihydroxypicolinate + H2O + NADP+ ⇌ 5-(beta-Carboxyethyl)-4,6-dihydroxypicolinate + 2 H+ + NADPH | cytosol | - | WP_003062217.1 or HMPREF9963_RS06525 | -
5-(2-Formylethyl)-4,6-dihydroxypicolinate: NAD+ Oxidoreductase | 5-(beta-Formylethyl)-4,6-dihydroxypicolinate + H2O + NAD+ ⇌ 5-(beta-Carboxyethyl)-4,6-dihydroxypicolinate + 2 H+ + NADH | cytosol | - | WP_003062217.1 or HMPREF9963_RS06525 | -
L-Tryptophan Decarboxy-Lyase | H+ + L-tryptophan → CO2 + Tryptamine | cytosol | 4.1.1.28 | HMPREF9963_RS04420 or WP_003060647.1 | -

Genes: WP_003060647.1, HMPREF9963_RS04420, HMPREF9963_RS09370, HMPREF9963_RS09185, HMPREF9963_RS04145, I6H74_RS04125, WP_003061551.1, WP_003061100.1, WP_003062217.1, HMPREF9963_RS06525

Subsystem: Tryptophan metabolism